Phytoene biosynthesis in Arthrobacter agilis

Class: Carotenoid biosynthesis. Proteins placed by automatic annotation (unreviewed entries).

Other members. Genes: CVO76_09050 (A0A2L0UJE1)
